Organism: Methanospirillum stamsii. Proteins placed by automatic annotation (unreviewed entries).

Sub-pathway: D-ribose 5-phosphate from D-ribulose 5-phosphate (non-oxidative stage)
Step 1 of 1: ribose-5-phosphate isomerase (EC 5.3.1.6). Genes: rpiA (DLD82_07215, A0A2V2NFB5)
  aldehydo-D-ribose 5-phosphate = D-ribulose 5-phosphate [RHEA:14657]

Pathway: pentose phosphate pathway (carbohydrate degradation) in Methanospirillum stamsii.
